Fatty acid biosynthesis in unclassified Paraeggerthella (metagenomic species pangenome msp_1472c)
Subsystem of Gut microbiome atlas model msp_1472c, a genome-scale metabolic model of unclassified Paraeggerthella (metagenomic species pangenome msp_1472c). It holds 10 reactions.
The model file names no subsystems; reactions are grouped by the subsystem or pathway that their identifiers have in BiGG, VMH, KEGG or MetaCyc, so a group may be only a fragment of its pathway.

1. Acetyl-CoA:carbon-dioxide ligase (ADP-forming) (rxn00533), EC 6.4.1.2
   ATP + Acetyl-CoA + H2CO3 <=> ADP + Phosphate + H+ + Malonyl-CoA  (cytosol)

2. Palmitate:CoA ligase (AMP-forming) (rxn00947), EC 6.2.1.3
   ATP + CoA + H+ + Palmitate => PPi + AMP + Palmitoyl-CoA  (cytosol)

3. (3R)-3-Hydroxypalmitoyl-[acyl-carrier-protein]:NADP+ oxidoreductase (rxn05336), EC 1.1.1.100, 2.3.1.85, 2.3.1.86
   NADPH + H+ + 3-oxohexadecanoyl-acp => NADP + R-3-hydroxypalmitoyl-acyl-carrierprotein-  (cytosol)

4. (3R)-3-Hydroxyhexanoyl-[acyl-carrier-protein]:NADP+ oxidoreductase (rxn05337), EC 1.1.1.100, 2.3.1.85, 2.3.1.86
   NADPH + H+ + 3-Oxohexanoyl-[acp] => NADP + D-3-Hydroxyhexanoyl-[acp]  (cytosol)

5. (3R)-3-Hydroxydecanoyl-[acyl-carrier-protein]:NADP+ oxidoreductase (rxn05338), EC 1.1.1.100, 2.3.1.85, 2.3.1.86
   NADPH + H+ + 3-oxodecanoyl-acp => NADP + (R)-3-Hydroxydecanoyl-[acyl-carrier protein]  (cytosol)

6. (3R)-3-Hydroxybutanoyl-[acyl-carrier protein]:NADP+ oxidoreductase (rxn05339), EC 1.1.1.100, 2.3.1.85, 2.3.1.86
   NADP + (R)-3-Hydroxybutanoyl-[acyl-carrier protein] <=> NADPH + H+ + Acetoacetyl-ACP  (cytosol)

7. (3R)-3-Hydroxydodecanoyl-[acyl-carrier-protein]:NADP+ oxidoreductase (rxn05340), EC 1.1.1.100, 2.3.1.85, 2.3.1.86
   NADPH + H+ + 3-oxododecanoyl-acp => NADP + D-3-Hydroxydodecanoyl-[acp]  (cytosol)

8. (3R)-3-Hydroxyoctanoyl-[acyl-carrier-protein]:NADP+ oxidoreductase (rxn05341), EC 1.1.1.100, 2.3.1.85, 2.3.1.86
   NADPH + H+ + 3-oxooctanoyl-acp => NADP + (R)-3-Hydroxyoctanoyl-[acyl-carrier protein]  (cytosol)

9. (3R)-3-Hydroxytetradecanoyl-[acyl-carrier-protein]:NADP+ (rxn05342), EC 1.1.1.100, 2.3.1.85, 2.3.1.86
   NADPH + H+ + 3-oxotetradecanoyl-acp => NADP + HMA  (cytosol)

10. 3oxoacyl-acp reductase (c18:0) (rxn07577), EC 1.1.1.100
   NADPH + H+ + 3-Oxostearoyl-[acp] => NADP + 3-Hydroxystearoyl-[acp]  (cytosol)